One subsystem of Gemmobacter-aquarius (paromita98/RECONSTRUCTION-OF-GENOME-SCALE-METABOLIC-MODEL), a genome-scale metabolic model of Paragemmobacter aquarius: 5 reactions and 4 genes.

1. ATP:AMP phosphotransferase, EC 2.7.4.3
   H+ + ATP + AMP ⇌ 2 ADP  (cytosol)
   Genes: NZ_CP028918_1_3218679_3218041 or NZ_CP028918_1_424980_425615
   KEGG R00127; MetaNetX MNXR95450

2. IMP:L-aspartate ligase (GDP-forming), EC 6.3.4.4
   IMP + GTP + L-Aspartate → Phosphate + 2 H+ + GDP + Adenylosuccinate  (cytosol)
   Genes: NZ_CP028918_1_796464_797753
   KEGG R01135; MetaNetX MNXR95495

3. N6-(1,2-dicarboxyethyl)AMP AMP-lyase (fumarate-forming), EC 4.3.2.2
   Adenylosuccinate ⇌ AMP + Fumarate  (cytosol)
   Genes: NZ_CP028918_1_2286987_2288276
   KEGG R01083; MetaNetX MNXR95493

4. 1-(5'-Phosphoribosyl)-5-amino-4-(N-succinocarboxamide)-imidazole AMP-lyase, EC 4.3.2.2
   SAICAR ⇌ H+ + Fumarate + AICAR  (cytosol)
   Genes: NZ_CP028918_1_2286987_2288276
   MetaNetX MNXR95494

5. ATP:dAMP phosphotransferase, EC 2.7.4.3
   H+ + ATP + dAMP ⇌ ADP + dADP  (cytosol)
   Genes: NZ_CP028918_1_3218679_3218041 or NZ_CP028918_1_424980_425615
   KEGG R01547; MetaNetX MNXR96117

Subsystem: adenosine ribonucleotides de novo biosynthesis